# Lipid metabolism > lipid degradation > sphingolipid degradation > glucosylceramidase (GCD)

Organism: Sorghum bicolor
Source: MapMan bin assignment (PLAZA 5.0)

Genes assigned to this bin (4):
LOC8064369, LOC8057162, LOC110437003, LOC8155699

Identifier: 5.7.5.1
Parent bin: Lipid metabolism > lipid degradation > sphingolipid degradation
